A KEGG organism pathway
Organism: Jeotgalibaca ciconiae (Prokaryotes > Bacteria > Bacilli > Jeotgalibaca)
Genes are placed on KEGG's reference pathway by orthology. The organism may not use every step.

## Reaction sequence 1
(1) 5-Phospho-alpha-D-ribose 1-diphosphate + L-Glutamine => 5-Phosphoribosylamine. 5-Phosphoribosylamine + Diphosphate + L-Glutamate <=> L-Glutamine + 5-Phospho-alpha-D-ribose 1-diphosphate + H2O (R01072, EC 2.4.2.14). Catalysed by amidophosphoribosyltransferase: EJN90_12265.
(2) 5-Phosphoribosylamine => 5'-Phosphoribosylglycinamide. ATP + 5-Phosphoribosylamine + Glycine <=> ADP + Orthophosphate + 5'-Phosphoribosylglycinamide (R04144, EC 6.3.4.13). Catalysed by phosphoribosylamine---glycine ligase: purD (EJN90_12285).
(3) 5'-Phosphoribosylglycinamide => 5'-Phosphoribosyl-N-formylglycinamide. 10-Formyltetrahydrofolate + 5'-Phosphoribosylglycinamide <=> Tetrahydrofolate + 5'-Phosphoribosyl-N-formylglycinamide (R04325, EC 2.1.2.2). Catalysed by phosphoribosylglycinamide formyltransferase 1: purN (EJN90_12275).
(4) 5'-Phosphoribosyl-N-formylglycinamide => 2-(Formamido)-N1-(5'-phosphoribosyl)acetamidine. ATP + 5'-Phosphoribosyl-N-formylglycinamide + L-Glutamine + H2O <=> ADP + Orthophosphate + 2-(Formamido)-N1-(5'-phosphoribosyl)acetamidine + L-Glutamate (R04463, EC 6.3.5.3). Catalysed by phosphoribosylformylglycinamidine synthase subunit PurS: purS (EJN90_12250); phosphoribosylformylglycinamidine synthase subunit PurQ / glutaminase: purQ (EJN90_12255); phosphoribosylformylglycinamidine synthase subunit PurL: purL (EJN90_12260).
(5) 2-(Formamido)-N1-(5'-phosphoribosyl)acetamidine => Aminoimidazole ribotide. ATP + 2-(Formamido)-N1-(5'-phosphoribosyl)acetamidine <=> ADP + Orthophosphate + Aminoimidazole ribotide (R04208, EC 6.3.3.1). Catalysed by phosphoribosylformylglycinamidine cyclo-ligase: EJN90_12270.
(6) Aminoimidazole ribotide => 5-Carboxyamino-1-(5-phospho-D-ribosyl)imidazole. ATP + Aminoimidazole ribotide + HCO3- <=> ADP + Orthophosphate + 5-Carboxyamino-1-(5-phospho-D-ribosyl)imidazole (R07404, EC 6.3.4.18). Catalysed by 5-(carboxyamino)imidazole ribonucleotide synthase: EJN90_08330, purK (EJN90_12245).
(7) 5-Carboxyamino-1-(5-phospho-D-ribosyl)imidazole <=> 1-(5-Phospho-D-ribosyl)-5-amino-4-imidazolecarboxylate (R07405, EC 5.4.99.18). Catalysed by 5-(carboxyamino)imidazole ribonucleotide mutase: purE (EJN90_12240).
(8) 1-(5-Phospho-D-ribosyl)-5-amino-4-imidazolecarboxylate <=> 1-(5'-Phosphoribosyl)-5-amino-4-(N-succinocarboxamide)-imidazole. ATP + 1-(5-Phospho-D-ribosyl)-5-amino-4-imidazolecarboxylate + L-Aspartate <=> ADP + Orthophosphate + 1-(5'-Phosphoribosyl)-5-amino-4-(N-succinocarboxamide)-imidazole (R04591, EC 6.3.2.6). Catalysed by phosphoribosylaminoimidazole-succinocarboxamide synthase: EJN90_08695.
(9) 1-(5'-Phosphoribosyl)-5-amino-4-(N-succinocarboxamide)-imidazole <=> 1-(5'-Phosphoribosyl)-5-amino-4-imidazolecarboxamide. 1-(5'-Phosphoribosyl)-5-amino-4-(N-succinocarboxamide)-imidazole <=> Fumarate + 1-(5'-Phosphoribosyl)-5-amino-4-imidazolecarboxamide (R04559, EC 4.3.2.2). Catalysed by adenylosuccinate lyase: EJN90_04640, EJN90_05155.
(10) 1-(5'-Phosphoribosyl)-5-amino-4-imidazolecarboxamide => 1-(5'-Phosphoribosyl)-5-formamido-4-imidazolecarboxamide. 10-Formyltetrahydrofolate + 1-(5'-Phosphoribosyl)-5-amino-4-imidazolecarboxamide <=> Tetrahydrofolate + 1-(5'-Phosphoribosyl)-5-formamido-4-imidazolecarboxamide (R04560, EC 2.1.2.3). Catalysed by phosphoribosylaminoimidazolecarboxamide formyltransferase / IMP cyclohydrolase: purH (EJN90_12280).
(11) 1-(5'-Phosphoribosyl)-5-formamido-4-imidazolecarboxamide <=> IMP. IMP + H2O <=> 1-(5'-Phosphoribosyl)-5-formamido-4-imidazolecarboxamide (R01127, EC 3.5.4.10). Catalysed by phosphoribosylaminoimidazolecarboxamide formyltransferase / IMP cyclohydrolase: purH.

## Reaction sequence 2 (genes listed for only part of it)
(1) IMP => Xanthosine 5'-phosphate. IMP + NAD+ + H2O <=> Xanthosine 5'-phosphate + NADH + H+ (R01130, EC 1.1.1.205). Catalysed by IMP dehydrogenase: guaB (EJN90_06690).
(2) Xanthosine 5'-phosphate => GMP. ATP + Xanthosine 5'-phosphate + Ammonia <=> AMP + Diphosphate + GMP (R01230, EC 6.3.5.2). Catalysed by GMP synthase (glutamine-hydrolysing): EJN90_01150. Alternatively: ATP + Xanthosine 5'-phosphate + L-Glutamine + H2O <=> AMP + Diphosphate + GMP + L-Glutamate (R01231, EC 6.3.5.2). Catalysed by GMP synthase (glutamine-hydrolysing): EJN90_01150.
(3) GMP <=> GDP. ATP + GMP <=> ADP + GDP (R00332, EC 2.7.4.8). Catalysed by guanylate kinase: EJN90_11410.
(4) GDP <=> GTP. Reaction R00330. No gene is listed for this step.

## Reaction sequence 3 (genes listed for only part of it)
(1) IMP => N6-(1,2-Dicarboxyethyl)-AMP. GTP + IMP + L-Aspartate <=> GDP + Orthophosphate + N6-(1,2-Dicarboxyethyl)-AMP (R01135, EC 6.3.4.4). Catalysed by adenylosuccinate synthase: EJN90_05150.
(2) N6-(1,2-Dicarboxyethyl)-AMP => AMP. N6-(1,2-Dicarboxyethyl)-AMP <=> Fumarate + AMP (R01083, EC 4.3.2.2). Catalysed by adenylosuccinate lyase: EJN90_04640, EJN90_05155.
(3) AMP <=> ADP. ATP + AMP <=> 2 ADP (R00127, EC 2.7.4.3). Catalysed by adenylate kinase: EJN90_03470.
(4) ADP <=> ATP. Reaction R00331. No gene is listed for this step.

## Further reactions
  Adenosine => Inosine. Adenosine + H2O <=> Inosine + Ammonia (R01560, EC 3.5.4.4). Catalysed by purine-nucleoside/S-methyl-5'-thioadenosine phosphorylase / adenosine deaminase: pgeF (EJN90_13500).
  Inosine <=> Hypoxanthine. Inosine + Orthophosphate <=> Hypoxanthine + alpha-D-Ribose 1-phosphate (R01863, EC 2.4.2.1). Catalysed by purine-nucleoside phosphorylase: EJN90_11945; purine-nucleoside phosphorylase: deoD (EJN90_12325); purine-nucleoside/S-methyl-5'-thioadenosine phosphorylase / adenosine deaminase: pgeF.
  Guanosine <=> Guanine. Guanosine + Orthophosphate <=> Guanine + alpha-D-Ribose 1-phosphate (R02147, EC 2.4.2.1). Catalysed by purine-nucleoside phosphorylase: EJN90_11945; purine-nucleoside phosphorylase: deoD; purine-nucleoside/S-methyl-5'-thioadenosine phosphorylase / adenosine deaminase: pgeF.
  D-Ribose 5-phosphate => 5-Phospho-alpha-D-ribose 1-diphosphate. ATP + D-Ribose 5-phosphate <=> AMP + 5-Phospho-alpha-D-ribose 1-diphosphate (R01049, EC 2.7.6.1). Catalysed by ribose-phosphate pyrophosphokinase: EJN90_00205, EJN90_03695, EJN90_13780.
  1-(5'-Phosphoribosyl)-5-amino-4-imidazolecarboxamide <=> 5-Amino-4-imidazolecarboxyamide. 1-(5'-Phosphoribosyl)-5-amino-4-imidazolecarboxamide + Diphosphate <=> 5-Amino-4-imidazolecarboxyamide + 5-Phospho-alpha-D-ribose 1-diphosphate (R04378, EC 2.4.2.7). Catalysed by adenine phosphoribosyltransferase: EJN90_12750.
  Adenine => Hypoxanthine. Adenine + H2O <=> Hypoxanthine + Ammonia (R01244, EC 3.5.4.2). Catalysed by adenine deaminase: EJN90_06630.
  Hypoxanthine => IMP. IMP + Diphosphate <=> Hypoxanthine + 5-Phospho-alpha-D-ribose 1-diphosphate (R01132, EC 2.4.2.8). Catalysed by hypoxanthine phosphoribosyltransferase: hpt (EJN90_03645).
  Adenine <=> Deoxyadenosine. Deoxyadenosine + Orthophosphate <=> Adenine + 2-Deoxy-D-ribose 1-phosphate (R02557, EC 2.4.2.1). Catalysed by purine-nucleoside phosphorylase: EJN90_11945; purine-nucleoside phosphorylase: deoD.
  dAMP <=> dADP. ATP + dAMP <=> ADP + dADP (R01547, EC 2.7.4.3). Catalysed by adenylate kinase: EJN90_03470.
  Deoxyinosine <=> Hypoxanthine. Deoxyinosine + Orthophosphate <=> Hypoxanthine + 2-Deoxy-D-ribose 1-phosphate (R02748, EC 2.4.2.1). Catalysed by purine-nucleoside phosphorylase: EJN90_11945; purine-nucleoside phosphorylase: deoD.
  AMP <=> Adenine. AMP + Diphosphate <=> Adenine + 5-Phospho-alpha-D-ribose 1-diphosphate (R00190, EC 2.4.2.7). Catalysed by adenine phosphoribosyltransferase: EJN90_12750.
  Adenosine <=> Adenine. Adenosine + Orthophosphate <=> Adenine + alpha-D-Ribose 1-phosphate (R01561, EC 2.4.2.1). Catalysed by purine-nucleoside phosphorylase: EJN90_11945; purine-nucleoside phosphorylase: deoD; purine-nucleoside/S-methyl-5'-thioadenosine phosphorylase / adenosine deaminase: pgeF.
  Xanthine => Xanthosine 5'-phosphate. Xanthosine 5'-phosphate + Diphosphate <=> Xanthine + 5-Phospho-alpha-D-ribose 1-diphosphate (R02142, EC 2.4.2.22, 2.4.2.8). Catalysed by hypoxanthine phosphoribosyltransferase: hpt; xanthine phosphoribosyltransferase: EJN90_12580.
  Xanthosine <=> Xanthine. Xanthosine + Orthophosphate <=> Xanthine + alpha-D-Ribose 1-phosphate (R02297, EC 2.4.2.1). Catalysed by purine-nucleoside phosphorylase: EJN90_11945; purine-nucleoside phosphorylase: deoD.
  (S)-Ureidoglycolate => Oxalureate. (S)-Ureidoglycolate + NAD+ <=> Oxalureate + NADH + H+ (R02935, EC 1.1.1.350). Catalysed by ureidoglycolate dehydrogenase (NAD+): allD (EJN90_04090).
  Carbamoyl phosphate => HCO3- + Ammonia. ATP + Ammonia + HCO3- <=> ADP + Carbamoyl phosphate + H2O (R00150, EC 2.7.2.2). Catalysed by carbamate kinase: arcC (EJN90_04045).
  (S)-Ureidoglycolate => Oxalureate. (S)-Ureidoglycolate + NADP+ <=> Oxalureate + NADPH + H+ (R02936, EC 1.1.1.154). Catalysed by ureidoglycolate dehydrogenase (NAD+): allD.
  P1,P4-Bis(5'-adenosyl)tetraphosphate => ADP. P1,P4-Bis(5'-adenosyl)tetraphosphate + H2O <=> 2 ADP (R00125, EC 3.6.1.41). Catalysed by bis(5'-nucleosyl)-tetraphosphatase (symmetrical): EJN90_10740.
  ADP => dADP. dADP + Thioredoxin disulfide + H2O <=> Thioredoxin + ADP (R02017, EC 1.17.4.1). Catalysed by ribonucleoside-diphosphate reductase alpha chain: nrdE (EJN90_05255), EJN90_08490; ribonucleoside-diphosphate reductase beta chain: nrdF (EJN90_05250).
  ATP => dATP. ATP + Formate <=> dATP + CO2 + H2O (R11634, EC 1.1.98.6). Catalysed by ribonucleoside-triphosphate reductase (formate): EJN90_05275.
  GMP => IMP. IMP + Ammonia + NADP+ <=> GMP + NADPH + H+ (R01134, EC 1.7.1.7). Catalysed by GMP reductase: EJN90_08940.
  Guanine => GMP. GMP + Diphosphate <=> Guanine + 5-Phospho-alpha-D-ribose 1-diphosphate (R01229, EC 2.4.2.22, 2.4.2.8). Catalysed by hypoxanthine phosphoribosyltransferase: hpt; xanthine phosphoribosyltransferase: EJN90_12580.
  GDP => dGDP. dGDP + Thioredoxin disulfide + H2O <=> GDP + Thioredoxin (R02019, EC 1.17.4.1). Catalysed by ribonucleoside-diphosphate reductase alpha chain: nrdE, EJN90_08490; ribonucleoside-diphosphate reductase beta chain: nrdF.
  dGTP => dGMP. dGTP + H2O <=> dGMP + Diphosphate (R01855, EC 3.6.1.-). Catalysed by XTP/dITP diphosphohydrolase: EJN90_13155.
  dGMP <=> dGDP. ATP + dGMP <=> ADP + dGDP (R02090, EC 2.7.4.8). Catalysed by guanylate kinase: EJN90_11410.
  N6-Succino-2-amino-2'-deoxyadenylate => dZMP. N6-Succino-2-amino-2'-deoxyadenylate <=> dZMP + Fumarate (R12851, EC 4.3.2.2). Catalysed by adenylosuccinate lyase: EJN90_04640, EJN90_05155.
  dZMP => dZDP. dZMP + ATP <=> dZDP + ADP (R12852, EC 2.7.4.8). Catalysed by guanylate kinase: EJN90_11410.
  Deoxyguanosine <=> Guanine. Deoxyguanosine + Orthophosphate <=> Guanine + 2-Deoxy-D-ribose 1-phosphate (R01969, EC 2.4.2.1). Catalysed by purine-nucleoside phosphorylase: EJN90_11945; purine-nucleoside phosphorylase: deoD.
  GTP => Guanosine 3'-diphosphate 5'-triphosphate. ATP + GTP <=> AMP + Guanosine 3'-diphosphate 5'-triphosphate (R00429, EC 2.7.6.5). Catalysed by GTP diphosphokinase / guanosine-3',5'-bis(diphosphate) 3'-diphosphatase: EJN90_12850; GTP pyrophosphokinase: EJN90_10615.
  Guanosine 3'-diphosphate 5'-triphosphate <=> Guanosine 3',5'-bis(diphosphate). Guanosine 3'-diphosphate 5'-triphosphate + H2O <=> Guanosine 3',5'-bis(diphosphate) + Orthophosphate (R03409, EC 3.6.1.11, 3.6.1.40). Catalysed by exopolyphosphatase / guanosine-5'-triphosphate,3'-diphosphate pyrophosphatase: EJN90_01340.
  Guanosine 3',5'-bis(diphosphate) <=> GDP. Guanosine 3',5'-bis(diphosphate) + H2O <=> GDP + Diphosphate (R00336, EC 3.1.7.2). Catalysed by GTP diphosphokinase / guanosine-3',5'-bis(diphosphate) 3'-diphosphatase: EJN90_12850.
  GTP => dGTP. GTP + Formate <=> dGTP + CO2 + H2O (R11633, EC 1.1.98.6). Catalysed by ribonucleoside-triphosphate reductase (formate): EJN90_05275.
  ITP => IMP. ITP + H2O <=> IMP + Diphosphate (R00720, EC 3.6.1.66). Catalysed by XTP/dITP diphosphohydrolase: EJN90_13155.
  ADP-ribose => D-Ribose 5-phosphate. ADP-ribose + H2O <=> AMP + D-Ribose 5-phosphate (R01054, EC 3.6.1.13, 3.6.1.-). Catalysed by ADP-ribose diphosphatase: EJN90_10895.
  alpha-D-Ribose 1-phosphate <=> D-Ribose 5-phosphate (R01057, EC 5.4.2.2, 5.4.2.7). Catalysed by phosphoglucomutase: EJN90_08155; phosphopentomutase: EJN90_09135, deoB (EJN90_11940).
  XTP => Xanthosine 5'-phosphate. XTP + H2O <=> Xanthosine 5'-phosphate + Diphosphate (R02720, EC 3.6.1.66). Catalysed by XTP/dITP diphosphohydrolase: EJN90_13155.
  dITP => 2'-Deoxyinosine 5'-phosphate. dITP + H2O <=> 2'-Deoxyinosine 5'-phosphate + Diphosphate (R03531, EC 3.6.1.66). Catalysed by XTP/dITP diphosphohydrolase: EJN90_13155.
  2',3'-Cyclic AMP => 3'-AMP. 2',3'-Cyclic AMP + H2O <=> 3'-AMP (R03537, EC 3.1.4.16). Catalysed by 2',3'-cyclic-nucleotide 2'-phosphodiesterase / 3'-nucleotidase: EJN90_01805; 2',3'-cyclic-nucleotide 2'-phosphodiesterase: EJN90_11865.
  3'-AMP => Adenosine. 3'-AMP + H2O <=> Adenosine + Orthophosphate (R01562, EC 3.1.3.6). Catalysed by 2',3'-cyclic-nucleotide 2'-phosphodiesterase / 3'-nucleotidase: EJN90_01805.
  2',3'-Cyclic GMP => Guanosine 3'-phosphate. 2',3'-Cyclic GMP + H2O <=> Guanosine 3'-phosphate (R05135, EC 3.1.4.16). Catalysed by 2',3'-cyclic-nucleotide 2'-phosphodiesterase / 3'-nucleotidase: EJN90_01805; 2',3'-cyclic-nucleotide 2'-phosphodiesterase: EJN90_11865.
  Guanosine 3'-phosphate => Guanosine. Guanosine 3'-phosphate + H2O <=> Guanosine + Orthophosphate (R02148, EC 3.1.3.6). Catalysed by 2',3'-cyclic-nucleotide 2'-phosphodiesterase / 3'-nucleotidase: EJN90_01805.

This pathway is Purine metabolism - Jeotgalibaca ciconiae.
KEGG pathway jeh00230
Class: Metabolism > Nucleotide metabolism

## Modules complete in this genome
  De novo purine biosynthesis, PRPP + glutamine => IMP (M00048)
  PRPP biosynthesis, ribose-5P => PRPP (M00005)
